Benzoate degradation - Streptomyces mirabilis
KEGG pathway smib00362
Organism: Streptomyces mirabilis (Prokaryotes > Bacteria > Actinomycetota > Streptomyces)
Projected from a reference pathway through KEGG orthologs, so not all of it need apply to this organism.
Only part of this genome's gene assignments is listed here.
Class: Metabolism > Xenobiotics biodegradation and metabolism

Reactions:
* 2-Oxo-2,3-dihydrofuran-5-acetate => 3-Oxoadipate. 2-Oxo-2,3-dihydrofuran-5-acetate + H2O <=> 3-Oxoadipate (R02991, EC 3.1.1.24). Catalysed by 3-oxoadipate enol-lactonase: SMIR_36045; 3-oxoadipate enol-lactonase / 4-carboxymuconolactone decarboxylase: pcaD (SMIR_01295), pcaC (SMIR_04300).
* Benzene-1,2,4-triol => 3-Hydroxy-cis,cis-muconate. Benzene-1,2,4-triol + Oxygen <=> 3-Hydroxy-cis,cis-muconate (R04061, EC 1.13.11.37). Catalysed by hydroxyquinol 1,2-dioxygenase: SMIR_00460.
* 2-Maleylacetate => 3-Oxoadipate. 3-Oxoadipate + NAD+ <=> 2-Maleylacetate + NADH + H+ (R02988, EC 1.3.1.32). Catalysed by maleylacetate reductase: SMIR_00455.
* 3-Oxoadipyl-CoA => Succinyl-CoA + Acetyl-CoA. Succinyl-CoA + Acetyl-CoA <=> CoA + 3-Oxoadipyl-CoA (R00829, EC 2.3.1.16). Catalysed by acetyl-CoA acyltransferase: SMIR_33375.
* 2-Maleylacetate => 3-Oxoadipate. 3-Oxoadipate + NADP+ <=> 2-Maleylacetate + NADPH + H+ (R02989, EC 1.3.1.32). Catalysed by maleylacetate reductase: SMIR_00455.
* 3,4-Dihydroxybenzoate => 3-Carboxy-cis,cis-muconate. 3,4-Dihydroxybenzoate + Oxygen <=> 3-Carboxy-cis,cis-muconate (R01631, EC 1.13.11.3). Catalysed by protocatechuate 3,4-dioxygenase, alpha subunit: pcaG (SMIR_01285); protocatechuate 3,4-dioxygenase, beta subunit: pcaH (SMIR_01280).
* 3-Carboxy-cis,cis-muconate => 2-Carboxy-2,5-dihydro-5-oxofuran-2-acetate. 2-Carboxy-2,5-dihydro-5-oxofuran-2-acetate <=> 3-Carboxy-cis,cis-muconate (R03307, EC 5.5.1.2). Catalysed by 3-carboxy-cis,cis-muconate cycloisomerase: pcaB (SMIR_01290).
* 2-Carboxy-2,5-dihydro-5-oxofuran-2-acetate <=> 2-Oxo-2,3-dihydrofuran-5-acetate. 2-Carboxy-2,5-dihydro-5-oxofuran-2-acetate <=> 2-Oxo-2,3-dihydrofuran-5-acetate + CO2 (R03470, EC 4.1.1.44). Catalysed by 3-oxoadipate enol-lactonase / 4-carboxymuconolactone decarboxylase: pcaD, pcaC.
* 4-Hydroxybenzoate <=> 3,4-Dihydroxybenzoate. 4-Hydroxybenzoate + Oxygen + NADPH + H+ <=> 3,4-Dihydroxybenzoate + NADP+ + H2O (R01298, EC 1.14.13.2). Catalysed by p-hydroxybenzoate 3-monooxygenase: SMIR_22530.
* 3-Hydroxypimeloyl-CoA => 3-Oxopimeloyl-CoA. 3-Hydroxypimeloyl-CoA + NAD+ <=> 3-Oxopimeloyl-CoA + NADH + H+ (R05305, EC 1.1.1.35). Catalysed by 3-hydroxyacyl-CoA dehydrogenase / enoyl-CoA hydratase / 3-hydroxybutyryl-CoA epimerase: SMIR_01050.
* 3-Oxopimeloyl-CoA => Glutaryl-CoA. 3-Oxopimeloyl-CoA + CoA <=> Glutaryl-CoA + Acetyl-CoA (R05586, EC 2.3.1.16). Catalysed by acetyl-CoA acyltransferase: SMIR_33375.
* Glutaryl-CoA => Crotonoyl-CoA. Glutaryl-CoA + Electron-transferring flavoprotein <=> Crotonoyl-CoA + Reduced electron-transferring flavoprotein + CO2 (R02488, EC 1.3.8.6). Catalysed by glutaryl-CoA dehydrogenase: SMIR_30705.
* Crotonoyl-CoA => (S)-3-Hydroxybutanoyl-CoA. (S)-3-Hydroxybutanoyl-CoA <=> Crotonoyl-CoA + H2O (R03026, EC 4.2.1.17). Catalysed by enoyl-CoA hydratase: SMIR_10415; 3-hydroxyacyl-CoA dehydrogenase / enoyl-CoA hydratase / 3-hydroxybutyryl-CoA epimerase: SMIR_01050.
* Acetoacetyl-CoA => Acetyl-CoA. 2 Acetyl-CoA <=> CoA + Acetoacetyl-CoA (R00238, EC 2.3.1.16). Catalysed by acetyl-CoA acyltransferase: SMIR_33375.
* 4-Methoxybenzoate => 4-Hydroxybenzoate. 4-Methoxybenzoate + Reduced acceptor + Oxygen <=> 4-Hydroxybenzoate + Formaldehyde + Acceptor + H2O (R01306, EC 1.14.99.15). Catalysed by 4-methoxybenzoate monooxygenase (O-demethylating): SMIR_06010.
* 2,3-Dihydroxybenzoate => Catechol. 2,3-Dihydroxybenzoate <=> Catechol + CO2 (R00821, EC 4.1.1.46). Catalysed by 2,3-dihydroxybenzoate decarboxylase: SMIR_37445.
